AGORA2 Bacillus sonorensis L12: Folate metabolism
Organism: Bacillus sonorensis L12
32 reactions and 28 genes.

reaction | equation | compartment | EC | gene rule | PMID
ADCS: 4-amino-4-deoxychorismate synthase | chorismate + L-glutamine -> 4-amino-4-deoxychorismate + L-glutamate | cytosol | 2.6.1.85 | 1274524.3.4847_22.peg or 1274524.3.4848_21.peg | -
ADCL: 4-aminobenzoate synthase | 4-amino-4-deoxychorismate -> 4-Aminobenzoate + H+ + Pyruvate | cytosol | 4.1.3.38 | 1274524.3.4849.peg | -
DHPS: dihydropteroate synthase | 2-Amino-4-hydroxy-6-hydroxymethyl-7,8-dihydropteridine + 4-Aminobenzoate -> Dihydropteroate + H2O | cytosol | 2.5.1.15 | g.31657.CDS.3963 | -
DHFS: dihydrofolate synthase | ATP + Dihydropteroate + L-glutamate -> ADP + 7,8-Dihydrofolate + H+ + phosphate | cytosol | 6.3.2.12 | 1274524.3.2020_11_19.peg | -
DHFOR2: dihydrofolate reductase | 7,8-Dihydrofolate + NADP+ <-> Folate + NADPH | cytosol | 1.5.1.3 | g.31657.CDS.745 | -
DHFR: Dihydrofolate Reductase | 7,8-Dihydrofolate + H+ + NADPH <-> NADP+ + 5,6,7,8-Tetrahydrofolate | cytosol | 1.5.1.3 | 1274524.3.306_12.peg | -
FPGS: Folylpolyglutamate Synthetase | ATP + 4 L-glutamate + 5,6,7,8-Tetrahydrofolate -> pentaglutamyl folate (THF) + ADP + 3 H2O + H+ + phosphate | cytosol | 6.3.2.17 | 1274524.3.peg.2020 | -
FPGS_tm: TetrahydrofolateL-glutamate gamma-ligase (ADP-forming) | ATP + L-glutamate + 5,6,7,8-Tetrahydrofolate -> ADP + H+ + phosphate + Tetrahydrofolyl-[Glu](2) | cytosol | 6.3.2.17 | 1274524.3.2020_11_19.peg | -
FTHFL: Formate-Tetrahydrofolate Ligase | ATP + Formate + 5,6,7,8-Tetrahydrofolate -> 10-Formyltetrahydrofolate + ADP + phosphate | cytosol | 6.3.2.17 | g.31657.CDS.63 | -
FPGS7: Folylpolyglutamate Synthetase (10Fthf) | 10-Formyltetrahydrofolate + ATP + 4 L-glutamate -> 10-formyltetrahydrofolate-[Glu](5) + ADP + 3 H2O + H+ + phosphate | cytosol | 6.3.2.17 | g.31657.CDS.2651 and g.31657.CDS.2651 | -
FTHFD: formyltetrahydrofolate deformylase | 10-Formyltetrahydrofolate + H2O -> Formate + H+ + 5,6,7,8-Tetrahydrofolate | cytosol | 3.5.1.10 | g.31657.CDS.2287 | -
GLUFORT: Glutamate formiminotransferase (EC 2.1.2.5) @ Glutamate formyltransferase | 5-Formiminotetrahydrofolate + L-glutamate <-> N-Formimidoyl-L-glutamate + H+ + 5,6,7,8-Tetrahydrofolate | cytosol | 2.1.2.5 | g.31657.CDS.2506 | -
GLYCL: Glycine Cleavage System | Glycine + NAD+ + 5,6,7,8-Tetrahydrofolate -> CO2 + 5,10-Methylenetetrahydrofolate + NADH + Ammonium | cytosol | 2.1.2.10 | g.31657.CDS.1128 | -
METFR: methylenetetrahydrofolate reductase NADPH2 | 5-Methyltetrahydrofolate + NADP+ <-> 2 H+ + 5,10-Methylenetetrahydrofolate + NADPH | cytosol | 1.5.1.20 | g.31657.CDS.535 | -
MTHFD: Methylenetetrahydrofolate Dehydrogenase (NADP) | 5,10-Methylenetetrahydrofolate + NADP+ <-> 5,10-Methenyltetrahydrofolate + NADPH | cytosol | 1.5.1.5 | g.31657.CDS.1568 and g.31657.CDS.1568 | -
FOMETR: aminomethyltransferase | 5-formyltetrahydrofolate(2-) + H+ <-> H2O + 5,10-Methenyltetrahydrofolate | cytosol | - | g.31657.CDS.1128 | -
MTHFC: Methenyltetrahydrofolate Cyclohydrolase | H2O + 5,10-Methenyltetrahydrofolate <-> 10-Formyltetrahydrofolate + H+ | cytosol | 3.5.4.9 | g.31657.CDS.63 or (g.31657.CDS.1568 and g.31657.CDS.1568) | -
DHPS2: dihydropteroate synthase | 4-Aminobenzoate + 6-hydroxymethyl-dihydropterin pyrophosphate -> Dihydropteroate + Diphosphate | cytosol | 2.5.1.15 | 1274524.3.peg.4850 | -
FOLD3: dihydropteroate synthase | 2-Amino-4-hydroxy-6-hydroxymethyl-7,8-dihydropteridine diphosphate + 4-Aminobenzoate -> Dihydropteroate + Diphosphate | cytosol | 2.5.1.15 | 1274524.3.4850.peg | -
AKP1: alkaline phosphatase (Dihydroneopterin) | 7,8-dihydroneopterin 3-triphosphate(4-) + 3 H2O -> Dihydroneopterin + 2 H+ + 3 phosphate | cytosol | 3.1.3.1 | g.31657.CDS.1213 | -
DHNPA: dihydroneopterin aldolase | Dihydroneopterin -> 2-Amino-4-hydroxy-6-hydroxymethyl-7,8-dihydropteridine + glycolaldehyde | cytosol | 4.1.2.25 | 1274524.3.4851_7.peg | -
HPPK: 2-amino-4-hydroxy-6-hydroxymethyldihydropteridine diphosphokinase | 2-Amino-4-hydroxy-6-hydroxymethyl-7,8-dihydropteridine + ATP -> 2-Amino-4-hydroxy-6-hydroxymethyl-7,8-dihydropteridine diphosphate + AMP + H+ | cytosol | 2.7.6.3 | 1274524.3.4852.peg | -
DHNPA2: dihydroneopterin aldolase | Dihydroneopterin -> 6-hydroxymethyl dihydropterin + glycolaldehyde | cytosol | 4.1.2.25 | 1274524.3.peg.4851 | -
HPPK2: 6-hydroxymethyl-dihydropterin pyrophosphokinase | 6-hydroxymethyl dihydropterin + ATP -> 6-hydroxymethyl-dihydropterin pyrophosphate + AMP + H+ | cytosol | 2.7.6.3 | 1274524.3.peg.4852 | -
DAPMDH: Meso-diaminopimelate D-dehydrogenase | meso-2,6-Diaminoheptanedioate + H2O + NADP+ <-> H+ + L-2-Amino-6-oxopimelate + NADPH + Ammonium | cytosol | 1.4.1.16 | 1274524.3.483.peg | -
DNTPPA: Dihydroneopterin triphosphate pyrophosphatase | 7,8-dihydroneopterin 3-triphosphate(4-) + H2O -> Dihydroneopterin monophosphate + H+ + Diphosphate | cytosol | 3.6.1.- | - | -
DNMPPA: Dihydroneopterin monophosphate dephosphorylase | Dihydroneopterin monophosphate + H2O -> Dihydroneopterin + phosphate | cytosol | 3.6.1.- | - | -
FTHFCL: 5-Formethyltetrahydrofolate Cyclo-Ligase | 5-formyltetrahydrofolate(2-) + ATP -> ADP + 5,10-Methenyltetrahydrofolate + phosphate | cytosol | 6.3.3.2 | g.31657.CDS.1785 | -
r0120: GTP 7, 8-8, 9-Dihydrolase | GTP + H2O -> Formamidopyrimidine nucleoside triphosphate | cytosol | 3.5.4.16 | g.31657.CDS.5 or g.31657.CDS.1476 or (g.31657.CDS.1638 or g.31657.CDS.2537) | -
r0775: Formamidopyrimidine Nucleoside Triphosphate 7, 8-8, 9-Dihydrolase | Formamidopyrimidine nucleoside triphosphate + H2O -> 2,5-Diaminopyrimidine nucleoside triphosphate + Formate + H+ | cytosol | 3.5.4.16 | g.31657.CDS.5 or g.31657.CDS.1476 or (g.31657.CDS.1638 or g.31657.CDS.2537) | -
r0777: GTP 7, 8-8, 9-Dihydrolase | 2,5-Diaminopyrimidine nucleoside triphosphate -> 2,5-Diamino-6-(5-triphosphoryl-3,4-trihydroxy-2-oxopentyl)- amino-4-oxopyrimidine | cytosol | 3.5.4.16 | g.31657.CDS.5 or g.31657.CDS.1476 or (g.31657.CDS.2537 or g.31657.CDS.1638) | -
r0708: 2-Amino-4-Hydroxy-6- (Erythro-1, 2, 3-Trihydroxypropyl) Dihydropteridine Triphosphate 7, 8-8, 9-Dihydrolase | 7,8-dihydroneopterin 3-triphosphate(4-) + H2O -> 2,5-Diamino-6-(5-triphosphoryl-3,4-trihydroxy-2-oxopentyl)- amino-4-oxopyrimidine | cytosol | 3.5.4.16 | g.31657.CDS.5 or g.31657.CDS.1476 or (g.31657.CDS.2537 or g.31657.CDS.1638) | -

Genes: 1274524.3.4849.peg, 1274524.3.4847_22.peg, 1274524.3.4848_21.peg, g.31657.CDS.1213, 1274524.3.483.peg, g.31657.CDS.745, 1274524.3.306_12.peg, 1274524.3.2020_11_19.peg, 1274524.3.4851_7.peg, 1274524.3.peg.4851, g.31657.CDS.3963, 1274524.3.peg.4850, 1274524.3.4850.peg, g.31657.CDS.1128, 1274524.3.peg.2020, g.31657.CDS.2651, g.31657.CDS.1785, g.31657.CDS.2287, g.31657.CDS.63, g.31657.CDS.2506, 1274524.3.4852.peg, 1274524.3.peg.4852, g.31657.CDS.535, g.31657.CDS.1568, g.31657.CDS.5, g.31657.CDS.1476, g.31657.CDS.1638, g.31657.CDS.2537